# Predicted complex ACTA2-FLII-LRRFIP1-TMOD3
Organism: Homo sapiens
Complex Portal accession: CPX-23395

Components:
1. ACTA2 (Actin, aortic smooth muscle, UniProt P62736)
2. FLII (Protein flightless-1 homolog, UniProt Q13045)
3. LRRFIP1 (Leucine-rich repeat flightless-interacting protein 1, UniProt Q32MZ4)
4. TMOD3 (Tropomodulin-3, UniProt Q9NYL9)

hu.MAP: huMAP3_07354.1
Evidence: machine learning method evidence used in automatic assertion (ECO:0008004)